2060068.4 (emmamglass/ProbioticsAndWomensHealth): Galactose metabolism
Organism: Chimaeribacter coloradensis
24 reactions and 26 genes.
The model file names no subsystems; reactions are grouped by the subsystem or pathway that their identifiers have in BiGG, VMH, KEGG or MetaCyc, so a group may be only a fragment of its pathway.
Identifiers like sfg:AV650_02770 are KEGG genes, often of other species, which seem to stand in for this genome's matching genes.

1. Galactosylglycerol Galactohydrolase (rxn34772_c), EC 3.2.1.22
   Galactosylglycerol + H2O <=> Glycerol + Galactose  (cytosol)
   Genes: sfg:AV650_02770

2. Manninotriose Galactohydrolase (rxn34778_c), EC 3.2.1.22
   Manninotriose + H2O <=> Galactose + Melibiose  (cytosol)
   Genes: sfg:AV650_02770

3. Melibiitol Galactohydrolase (rxn34777_c), EC 3.2.1.22
   Melibiitol + H2O <=> Sorbitol + Galactose  (cytosol)
   Genes: sfg:AV650_02770

4. Epimelibiose Galactohydrolase (rxn34769_c), EC 3.2.1.22
   Epimelibiose + H2O <=> D-Mannose + Galactose  (cytosol)
   Genes: sfg:AV650_02770

5. 3-O-Alpha-D-Galactosyl-1D-Myo-Inositol Galactohydrolase (rxn34779_c), EC 3.2.1.22
   Galactinol + H2O <=> L-Inositol + Galactose  (cytosol)
   Genes: sfg:AV650_02770

6. ATP:D-galactose 1-phosphotransferase (rxn34770_c), EC 2.7.1.6
   ATP + Galactose <=> ADP + H+ + D-Galactose 1-phosphate  (cytosol)
   Genes: eame:GXP68_14755

7. UDPglucose:alpha-D-galactose-1-phosphate uridylyltransferase (rxn00701_c), EC 2.7.7.12
   UDP-glucose + D-Galactose 1-phosphate <=> UDP-galactose + Glucose-1-phosphate  (cytosol)
   Genes: eame:GXP68_14750

8. UDP-D-galactopyranose furanomutase (rxn00358_c), EC 5.4.99.9
   UDP-galactose <=> UDP-D-galacto-1,4-furanose  (cytosol)
   Genes: sod:Sant_1936

9. 4-epimerase (rxn38829_c), EC 5.1.3.2
   UDP-glucose <=> UDP-galactose  (cytosol)
   Genes: nwa:Nwat_0918 or pgz:C2E15_13490

10. Melibiose Galactohydrolase (rxn15139_c), EC 3.2.1.22
   Melibiose + H2O <=> alpha-D-Galactose + ALPHA-D-GLUCOSE  (cytosol)
   Genes: sfg:AV650_02770

11. R06070 (rxn38342_c), EC 3.2.1.-, 3.2.1.22
   Melitose + H2O <=> Sucrose + alpha-D-Galactose  (cytosol)
   Genes: sfg:AV650_02770

12. Sucrose Alpha-Glucohydrolase (rxn33488_c), EC 3.2.1.10, 3.2.1.20, 3.2.1.26
   H2O + Sucrose <=> D-Fructose + ALPHA-D-GLUCOSE  (cytosol)
   Genes: sna:Snas_3307 or bage:BADSM9389_13700 or gsr:GS3922_12440 or kpj:N559_3834 or slq:M495_04505

13. Stachyose Fructohydrolase (rxn33560_c), EC 3.2.1.26
   H2O + Stachyose <=> D-Fructose + Manninotriose  (cytosol)
   Genes: kpj:N559_3834

14. Raffinose Fructohydrolase (rxn31954_c), EC 3.2.1.26
   H2O + Melitose <=> D-Fructose + Melibiose  (cytosol)
   Genes: kpj:N559_3834

15. Lactose galactohydrolase (rxn35560_c), EC 3.2.1.108
   H2O + beta-Lactose <=> beta D-Galactose + ALPHA-D-GLUCOSE  (cytosol)
   Genes: grc:GI584_08315 or raa:Q7S_17720

16. R03634 (rxn38341_c), EC 3.2.1.22
   Stachyose + H2O <=> Melitose + alpha-D-Galactose  (cytosol)
   Genes: sfg:AV650_02770

17. Protein-N(pai)-phosphohistidine:sugar N(pai)-phosphotransferase (rxn15459_c), EC 2.7.1.69
   beta-Lactose + Protein N-pros-phosphohistidine <=> Lactose-6-phosphate + Protein histidine  (cytosol)
   Genes: spa:M6_Spy1642 or cac:CA_C2965 or lde:LDBND_1645 or csb:CLSA_c41100 or sri:SELR_04240 or smu:SMU_1491

18. Protein-N(pai)-phosphohistidine:sugar N(pai)-phosphotransferase (rxn06934_c), EC 2.7.1.69
   Dulcose + Protein N-pros-phosphohistidine <=> Galactitol 1-phosphate + Protein histidine  (cytosol)
   Genes: eclz:LI64_18860 or sfw:WN53_06575 or sfw:WN53_06565

19. Galactitol-1-phosphate:NAD oxidoreductase (rxn03856_c), EC 1.1.1.-, 1.1.1.251
   Galactitol 1-phosphate + NAD <=> NADH + H+ + D-Tagatose 6-phosphate  (cytosol)
   Genes: sfw:WN53_06580

20. CTP:D-Tagatose 6-phosphate 1-phosphotransferase (rxn32803_c), EC 2.7.1.11
   D-Tagatose 6-phosphate + CTP <=> D-Tagatose 1,6-biphosphate + H+ + CDP  (cytosol)
   Genes: sfw:WN53_07110

21. ITP:D-Tagatose 6-phosphate 1-phosphotransferase (rxn32571_c), EC 2.7.1.11
   ITP + D-Tagatose 6-phosphate <=> IDP + H+ + D-Tagatose 1,6-biphosphate  (cytosol)
   Genes: sfw:WN53_07110

22. UTP:D-Tagatose 6-phosphate 1-phosphotransferase (rxn32492_c), EC 2.7.1.11
   UTP + D-Tagatose 6-phosphate <=> UDP + H+ + D-Tagatose 1,6-biphosphate  (cytosol)
   Genes: sfw:WN53_07110

23. ATP:D-tagatose-6-phosphate 1-phosphotransferase (rxn33087_c), EC 2.7.1.11, 2.7.1.144, 2.7.1.56
   ATP + D-Tagatose 6-phosphate <=> ADP + H+ + D-Tagatose 1,6-biphosphate  (cytosol)
   Genes: sfw:WN53_07110

24. D-Tagatose 1,6-Bisphosphate D-Glyceraldehyde-3-Phosphate-Lyase (Glycerone-Phosphate-Forming) (rxn00787_c), EC 4.1.2.40
   D-Tagatose 1,6-biphosphate <=> Glycerone-phosphate + Glyceraldehyde3-phosphate  (cytosol)
   Genes: pay:PAU_00779 or sfw:WN53_06560